A KEGG organism pathway
Organism: Sporosarcina jeotgali (Prokaryotes > Bacteria > Bacilli > Sporosarcina)
Genes are placed on KEGG's reference pathway by orthology. The organism may not use every step.
Only part of this genome's gene assignments is listed here.

## Genes
* ligA (PGH26_12650): DNA ligase (NAD+) [K01972; EC 6.5.1.2]
* polA (PGH26_09685): DNA polymerase I [K02335; EC 2.7.7.7]
* uvrA (PGH26_11395): excinuclease ABC subunit A [K03701]
* uvrB (PGH26_11400): excinuclease ABC subunit B [K03702]
* uvrC (PGH26_09415): excinuclease ABC subunit C [K03703]
* mfd (PGH26_00350): transcription-repair coupling factor (superfamily II helicase) [K03723; EC 5.6.2.4]

This pathway is Nucleotide excision repair - Sporosarcina jeotgali.
KEGG pathway sjt03420
Class: Genetic Information Processing > Replication and repair
